A KEGG organism pathway
Organism: Yersinia alsatica (Prokaryotes > Bacteria > Enterobacteria > Yersinia)
Genes are placed on KEGG's reference pathway by orthology. The organism may not use every step.

Reactions:
UDP-N-acetyl-alpha-D-glucosamine => UDP-N-acetyl-3-(1-carboxyvinyl)-D-glucosamine. Phosphoenolpyruvate + UDP-N-acetyl-alpha-D-glucosamine <=> UDP-N-acetyl-3-(1-carboxyvinyl)-D-glucosamine + Orthophosphate (R00660, EC 2.5.1.7). Catalysed by UDP-N-acetylglucosamine 1-carboxyvinyltransferase: murA (N0H69_05440).
UDP-N-acetyl-3-(1-carboxyvinyl)-D-glucosamine => UDP-N-acetylmuramate. UDP-N-acetylmuramate + NAD+ <=> UDP-N-acetyl-3-(1-carboxyvinyl)-D-glucosamine + NADH + H+ (R03191, EC 1.3.1.98). Catalysed by UDP-N-acetylmuramate dehydrogenase: murB (N0H69_20525).
UDP-N-acetylmuramate => UDP-N-acetylmuramoyl-L-alanine. ATP + UDP-N-acetylmuramate + L-Alanine <=> ADP + Orthophosphate + UDP-N-acetylmuramoyl-L-alanine (R03193, EC 6.3.2.8). Catalysed by UDP-N-acetylmuramate--alanine ligase: murC (N0H69_03625).
UDP-N-acetylmuramoyl-L-alanine => UDP-N-acetylmuramoyl-L-alanyl-D-glutamate. ATP + UDP-N-acetylmuramoyl-L-alanine + D-Glutamate <=> ADP + Orthophosphate + UDP-N-acetylmuramoyl-L-alanyl-D-glutamate (R02783, EC 6.3.2.9). Catalysed by UDP-N-acetylmuramoylalanine--D-glutamate ligase: murD (N0H69_03610).
UDP-N-acetylmuramoyl-L-alanyl-gamma-D-glutamyl-L-lysine + D-Alanyl-D-alanine => UDPMurNAc(oyl-L-Ala-D-gamma-Glu-L-Lys-D-Ala-D-Ala). ATP + UDP-N-acetylmuramoyl-L-alanyl-gamma-D-glutamyl-L-lysine + D-Alanyl-D-alanine <=> ADP + Orthophosphate + UDPMurNAc(oyl-L-Ala-D-gamma-Glu-L-Lys-D-Ala-D-Ala) (R04573, EC 6.3.2.10). Catalysed by UDP-N-acetylmuramoyl-tripeptide--D-alanyl-D-alanine ligase: murF (N0H69_03600).
UDPMurNAc(oyl-L-Ala-D-gamma-Glu-L-Lys-D-Ala-D-Ala) + di-trans,poly-cis-Undecaprenyl phosphate => MurAc(oyl-L-Ala-D-gamma-Glu-L-Lys-D-Ala-D-Ala)-diphospho-undecaprenol. UDPMurNAc(oyl-L-Ala-D-gamma-Glu-L-Lys-D-Ala-D-Ala) + di-trans,poly-cis-Undecaprenyl phosphate <=> UMP + MurAc(oyl-L-Ala-D-gamma-Glu-L-Lys-D-Ala-D-Ala)-diphospho-undecaprenol (R05629, EC 2.7.8.13). Catalysed by phospho-N-acetylmuramoyl-pentapeptide-transferase: mraY (N0H69_03605).
MurAc(oyl-L-Ala-D-gamma-Glu-L-Lys-D-Ala-D-Ala)-diphospho-undecaprenol => Undecaprenyl-diphospho-N-acetylmuramoyl-(N-acetylglucosamine)-L-alanyl-gamma-D-glutamyl-L-lysyl-D-alanyl-D-alanine. MurAc(oyl-L-Ala-D-gamma-Glu-L-Lys-D-Ala-D-Ala)-diphospho-undecaprenol + UDP-N-acetyl-alpha-D-glucosamine <=> Undecaprenyl-diphospho-N-acetylmuramoyl-(N-acetylglucosamine)-L-alanyl-gamma-D-glutamyl-L-lysyl-D-alanyl-D-alanine + UDP (R05662, EC 2.4.1.227). Catalysed by UDP-N-acetylglucosamine--N-acetylmuramyl-(pentapeptide) pyrophosphoryl-undecaprenol N-acetylglucosamine transferase: murG (N0H69_03620).
UDP-N-acetylmuramoyl-L-alanyl-D-glutamate => UDP-N-acetylmuramoyl-L-alanyl-gamma-D-glutamyl-meso-2,6-diaminopimelate. ATP + UDP-N-acetylmuramoyl-L-alanyl-D-glutamate + meso-2,6-Diaminoheptanedioate <=> ADP + Orthophosphate + UDP-N-acetylmuramoyl-L-alanyl-gamma-D-glutamyl-meso-2,6-diaminopimelate (R02788, EC 6.3.2.13). Catalysed by UDP-N-acetylmuramoyl-L-alanyl-D-glutamate--2,6-diaminopimelate ligase: murE (N0H69_03595).
UDP-N-acetylmuramoyl-L-alanyl-gamma-D-glutamyl-meso-2,6-diaminopimelate + D-Alanyl-D-alanine => UDP-N-acetylmuramoyl-L-alanyl-D-glutamyl-6-carboxy-L-lysyl-D-alanyl-D-alanine. ATP + UDP-N-acetylmuramoyl-L-alanyl-gamma-D-glutamyl-meso-2,6-diaminopimelate + D-Alanyl-D-alanine <=> ADP + Orthophosphate + UDP-N-acetylmuramoyl-L-alanyl-D-glutamyl-6-carboxy-L-lysyl-D-alanyl-D-alanine (R04617, EC 6.3.2.10). Catalysed by UDP-N-acetylmuramoyl-tripeptide--D-alanyl-D-alanine ligase: murF.
UDP-N-acetylmuramoyl-L-alanyl-D-glutamyl-6-carboxy-L-lysyl-D-alanyl-D-alanine + di-trans,poly-cis-Undecaprenyl phosphate => Undecaprenyl-diphospho-N-acetylmuramoyl-L-alanyl-D-glutamyl-meso-2,6-diaminopimeloyl-D-alanyl-D-alanine. UDP-N-acetylmuramoyl-L-alanyl-D-glutamyl-6-carboxy-L-lysyl-D-alanyl-D-alanine + di-trans,poly-cis-Undecaprenyl phosphate <=> UMP + Undecaprenyl-diphospho-N-acetylmuramoyl-L-alanyl-D-glutamyl-meso-2,6-diaminopimeloyl-D-alanyl-D-alanine (R05630, EC 2.7.8.13). Catalysed by phospho-N-acetylmuramoyl-pentapeptide-transferase: mraY.
Undecaprenyl-diphospho-N-acetylmuramoyl-L-alanyl-D-glutamyl-meso-2,6-diaminopimeloyl-D-alanyl-D-alanine => Undecaprenyl-diphospho-N-acetylmuramoyl-(N-acetylglucosamine)-L-alanyl-D-glutamyl-meso-2,6-diaminopimeloyl-D-alanyl-D-alanine. Undecaprenyl-diphospho-N-acetylmuramoyl-L-alanyl-D-glutamyl-meso-2,6-diaminopimeloyl-D-alanyl-D-alanine + UDP-N-acetyl-alpha-D-glucosamine <=> Undecaprenyl-diphospho-N-acetylmuramoyl-(N-acetylglucosamine)-L-alanyl-D-glutamyl-meso-2,6-diaminopimeloyl-D-alanyl-D-alanine + UDP (R05032, EC 2.4.1.227). Catalysed by UDP-N-acetylglucosamine--N-acetylmuramyl-(pentapeptide) pyrophosphoryl-undecaprenol N-acetylglucosamine transferase: murG.
UDP-N-acetyl-3-(1-carboxyvinyl)-D-glucosamine => UDP-N-acetylmuramate. UDP-N-acetylmuramate + NADP+ <=> UDP-N-acetyl-3-(1-carboxyvinyl)-D-glucosamine + NADPH + H+ (R03192, EC 1.3.1.98). Catalysed by UDP-N-acetylmuramate dehydrogenase: murB.
D-Alanine <=> D-Alanyl-D-alanine. ATP + 2 D-Alanine <=> ADP + Orthophosphate + D-Alanyl-D-alanine (R01150, EC 6.3.2.4). Catalysed by D-alanine-D-alanine ligase: N0H69_03630, ddlA (N0H69_20105).
trans,trans-Farnesyl diphosphate => di-trans,poly-cis-Undecaprenyl diphosphate. trans,trans-Farnesyl diphosphate + 8 Isopentenyl diphosphate <=> di-trans,poly-cis-Undecaprenyl diphosphate + 8 Diphosphate (R06447, EC 2.5.1.31). Catalysed by undecaprenyl diphosphate synthase: ispU (N0H69_07875).
di-trans,poly-cis-Undecaprenyl diphosphate => di-trans,poly-cis-Undecaprenyl phosphate. di-trans,poly-cis-Undecaprenyl diphosphate + H2O <=> di-trans,poly-cis-Undecaprenyl phosphate + Orthophosphate (R05627, EC 3.6.1.27). Catalysed by undecaprenyl-diphosphatase: bacA (N0H69_06030); undecaprenyl-diphosphatase: ybjG (N0H69_10950).

Other genes on the map:
mtgA (N0H69_05515): monofunctional biosynthetic peptidoglycan transglycosylase [K03814; EC 2.4.99.28]
mrcA (N0H69_00955): peptidoglycan glycosyltransferase/peptidoglycan DD-transpeptidase MrcA [K05366; EC 2.4.99.28, 3.4.16.4]
mrcB (N0H69_03890): bifunctional glycosyl transferase/transpeptidase [K05365; EC 2.4.99.28, 3.4.16.4]
pbpC (N0H69_08800): peptidoglycan glycosyltransferase PbpC [K05367; EC 2.4.99.28]
ftsW (N0H69_03615): cell division protein FtsW [K03588; EC 2.4.99.28]
mrdB (N0H69_18995): peptidoglycan glycosyltransferase MrdB [K05837; EC 2.4.99.28]
mrdA (N0H69_18990): peptidoglycan DD-transpeptidase MrdA [K05515; EC 3.4.16.4]
N0H69_03590: peptidoglycan glycosyltransferase FtsI [K03587; EC 3.4.16.4]
ftsI (N0H69_12285): peptidoglycan glycosyltransferase FtsI [K03587; EC 3.4.16.4]
N0H69_10925: serine hydrolase [K07258; EC 3.4.16.4]
dacA (N0H69_19005): D-alanyl-D-alanine carboxypeptidase DacA [K07258; EC 3.4.16.4]
dacB (N0H69_02240): serine-type D-Ala-D-Ala carboxypeptidase [K07259; EC 3.4.16.4, 3.4.21.-]

Name of this pathway: Peptidoglycan biosynthesis - Yersinia alsatica
KEGG pathway yas00550
Class: Metabolism > Glycan biosynthesis and metabolism
